1,4-dihydroxy-2-naphthoate biosynthesis in Gordonia bronchialis DSM 43247

Class: Quinol/quinone metabolism. Proteins placed by automatic annotation (unreviewed entries).

Sub-pathway: 1,4-dihydroxy-2-naphthoate from chorismate
Step 2 of 7: 2-succinyl-5-enolpyruvyl-6-hydroxy-3-cyclohexene-1-carboxylic-acid synthase (EC 2.2.1.9). Genes: menD (Gbro_1092, D0L4U8)
  isochorismate + 2-oxoglutarate + H(+) = 5-enolpyruvoyl-6-hydroxy-2-succinyl-cyclohex-3-ene-1-carboxylate + CO2 [RHEA:25593]
Step 4 of 7: o-succinylbenzoate synthase (EC 4.2.1.113). Genes: menC (Gbro_3795, D0L344)
  (1R,6R)-6-hydroxy-2-succinyl-cyclohexa-2,4-diene-1-carboxylate = 2-succinylbenzoate + H2O [RHEA:10196]
Step 6 of 7: 1,4-dihydroxy-2-naphthoyl-CoA synthase (EC 4.1.3.36). Genes: menB (Gbro_1084, D0L4U1), menB (Gbro_2930, D0L9X3)
  2-succinylbenzoyl-CoA + H(+) = 1,4-dihydroxy-2-naphthoyl-CoA + H2O [RHEA:26562]

Not placed at a step:
Other members. Genes: Gbro_1156 (D0L512)
